Organism: Ploceus nigricollis. Proteins placed by automatic annotation (unreviewed entries).

Sub-pathway: XMP from IMP
Step 1 of 1: IMP dehydrogenase (EC 1.1.1.205). Genes: Impdh2 (PLONIG_R04388, A0A7L0Z2Y5)
  IMP + NAD(+) + H2O = XMP + NADH + H(+) [RHEA:11708]

Pathway: XMP biosynthesis via de novo pathway (purine metabolism) in Ploceus nigricollis.
